Vitamin B12 metabolism in Lactobacillus gasseri ERR2221164
Subsystem of AGORA2 Lactobacillus gasseri ERR2221164, a genome-scale metabolic model of Lactobacillus gasseri ERR2221164, version 2.01. It holds 10 reactions.
Reactions are grouped by the subsystem they have in other AGORA2 strains.

1. Cobinamide adenyltransferase, EC 2.5.1.17
   ATP + Cobinamide + H+ <=> Adenosyl cobinamide + triphosphate(5-)  (cytoplasm)
   MetaNetX MNXR81868

2. Adenosyl cobinamide kinase, EC 2.7.1.156
   Adenosyl cobinamide + ATP => Adenosyl cobinamide phosphate + ADP + H+  (cytoplasm)
   MetaNetX MNXR81559

3. Adenosyl cobinamide phosphate guanyltransferase, EC 2.7.1.156
   Adenosyl cobinamide phosphate + GTP + H+ => Adenosine-GDP-cobinamide + Diphosphate  (cytoplasm)
   MetaNetX MNXR356

4. Adenosylcobalamin 5-phosphate synthase, EC 3.1.3.73
   Adenosine-GDP-cobinamide + N1-(alpha-D-ribosyl)-5,6-dimethylbenzimidazole => Adenosylcobalamin + GMP + H+  (cytoplasm)
   MetaNetX MNXR81563

5. Oxygen Independent coproporphyrinogen-III oxidase, EC 1.3.99.22
   2 S-Adenosyl-L-methionine + Coproporphyrinogen III => 2 CO2 + 2 5-Deoxyadenosine + 2 L-methionine + Protoporphyrinogen IX  (cytoplasm)
   MetaNetX MNXR1273

6. protoporphyrinogen oxidase (anaerobic), EC 1.3.3.4
   3 Fumarate + Protoporphyrinogen IX => Protoporphyrin + 3 Succinate  (cytoplasm)
   MetaNetX MNXR69778

7. alpha-ribazole 5-phosphate phosphatase, EC 3.1.3.-
   N1-(5-Phospho-alpha-D-ribosyl)-5,6-dimethylbenzimidazole + H2O => phosphate + N1-(alpha-D-ribosyl)-5,6-dimethylbenzimidazole  (cytoplasm)
   MetaNetX MNXR4671

8. uroporphyrinogen methyltransferase, EC 2.1.1.107
   2 S-Adenosyl-L-methionine + Uroporphyrinogen III => 2 S-Adenosyl-L-homocysteine + dihydrosirohydrochlorin + H+  (cytoplasm)
   MetaNetX MNXR5286

9. sirohydrochlorin dehydrogenase (NAD), EC 1.3.1.76, 2.1.1.107
   dihydrosirohydrochlorin + NAD+ => H+ + NADH + sirohydrochlorin  (cytoplasm)
   MetaNetX MNXR69898

10. sirohydrochlorin ferrochelatase, EC 2.1.1.107, 1.3.1.76, 4.99.1.4
   Fe2+ + sirohydrochlorin => 3 H+ + Siroheme  (cytoplasm)
   MetaNetX MNXR69900